S-adenosyl-L-methionine biosynthesis in Lanius ludovicianus

Class: Amino-acid biosynthesis. Proteins placed by automatic annotation (unreviewed entries).

Sub-pathway: S-adenosyl-L-methionine from L-methionine
Step 1 of 1: methionine adenosyltransferase (EC 2.5.1.6). Genes: Mat2a_0 (LANLUD_R06957, A0A7K5RJR4), Mat2a_1 (LANLUD_R04724, A0A7K5RYZ0), Mat1a (LANLUD_R02179, A0A7K5S7B1)
  L-methionine + ATP + H2O = S-adenosyl-L-methionine + phosphate + diphosphate [RHEA:21080]

Not placed at a step:
Other members. Genes: Mat2b (LANLUD_R07060, A0A7K5RTI3)
